Organism: Lupinus albus
Source: MapMan bin assignment (PLAZA 5.0)

Genes assigned to this bin (4):
Lalb_Chr01g0013461, Lalb_Chr25g0280851, Lalb_Chr18g0057711, Lalb_Chr22g0351851

MapMan bin: Vesicle trafficking > Golgi-ER retrograde trafficking > Coat protein I (COPI) coatomer machinery > coat protein complex > cargo adaptor F-subcomplex > subunit zeta
Identifier: 22.2.1.1.4.4
Parent bin: Vesicle trafficking > Golgi-ER retrograde trafficking > Coat protein I (COPI) coatomer machinery > coat protein complex > cargo adaptor F-subcomplex
